# D-Amino acid metabolism - Lactococcus protaetiae
KEGG pathway lack00470
Organism: Lactococcus protaetiae (Prokaryotes > Bacteria > Bacilli > Lactococcus)
Genes are placed on KEGG's reference pathway by orthology. The organism may not use every step.
Class: Metabolism > Metabolism of other amino acids

## Reactions
- L-Alanine <=> D-Alanine (R00401, EC 5.1.1.1). Catalysed by alanine racemase: FLP15_10655.
- D-Alanine => D-Alanyl-D-alanine. ATP + 2 D-Alanine <=> ADP + Orthophosphate + D-Alanyl-D-alanine (R01150, EC 6.3.2.4). Catalysed by D-alanine-D-alanine ligase: FLP15_04570.
- D-Alanine => O-D-Alanyl-poly(ribitol phosphate). ATP + D-Alanine + Poly(ribitol phosphate) <=> AMP + Diphosphate + O-D-Alanyl-poly(ribitol phosphate) (R02718, EC 6.1.1.13). Catalysed by D-alanine--poly(phosphoribitol) ligase subunit 1: dltA (FLP15_09250); D-alanine--poly(phosphoribitol) ligase subunit 2: dltC (FLP15_09240).
- L-Aspartate <=> D-Aspartate (R00491, EC 5.1.1.13). Catalysed by aspartate racemase: FLP15_02175.
- D-Glutamine => D-Glutamate. D-Glutamine + H2O <=> D-Glutamate + Ammonia (R01579, EC 3.5.1.2). Catalysed by phosphoribosylformylglycinamidine synthase subunit PurQ / glutaminase: purQ (FLP15_07100).
- D-Glutamate => UDP-N-acetylmuramoyl-L-alanyl-D-glutamate. ATP + UDP-N-acetylmuramoyl-L-alanine + D-Glutamate <=> ADP + Orthophosphate + UDP-N-acetylmuramoyl-L-alanyl-D-glutamate (R02783, EC 6.3.2.9). Catalysed by UDP-N-acetylmuramoylalanine--D-glutamate ligase: FLP15_10945.
- L-Glutamate <=> D-Glutamate (R00260, EC 5.1.1.3). Catalysed by glutamate racemase: racE (FLP15_09330).
